A KEGG organism pathway
Organism: Lysobacter firmicutimachus (Prokaryotes > Bacteria > other Gammaproteobacteria > Lysobacter)
The steps and any description are KEGG's general ones. This genome's genes are matched to them by orthology.
Only part of this genome's gene assignments is listed here.

Genes
  polA (ABU614_07965): DNA polymerase I [K02335; EC 2.7.7.7]
  dnaE (ABU614_21230): DNA polymerase III subunit alpha [K02337; EC 2.7.7.7]
  dnaN (ABU614_06050): DNA polymerase III subunit beta [K02338; EC 2.7.7.7]
  dnaQ (ABU614_14235): DNA polymerase III subunit epsilon [K02342; EC 2.7.7.7]
  dnaX (ABU614_14335): DNA polymerase III subunit gamma/tau [K02343; EC 2.7.7.7]
  rnhA (ABU614_14230): ribonuclease HI [K03469; EC 3.1.26.4]
  rnhB (ABU614_21220): ribonuclease HII [K03470; EC 3.1.26.4]

This pathway is DNA replication - Lysobacter firmicutimachus.
KEGG pathway lfh03030
Class: Genetic Information Processing > Replication and repair
